CMP-3-deoxy-D-manno-octulosonate biosynthesis in Faecalibacter macacae

Class: Nucleotide-sugar biosynthesis. Proteins placed by automatic annotation (unreviewed entries).

Sub-pathway: CMP-3-deoxy-D-manno-octulosonate from 3-deoxy-D-manno-octulosonate and CTP
Step 1 of 1: 3-deoxy-manno-octulosonate cytidylyltransferase (EC 2.7.7.38). Genes: kdsB (EAH69_03025, A0A3L9MGJ8)
  3-deoxy-alpha-D-manno-oct-2-ulosonate + CTP = CMP-3-deoxy-beta-D-manno-octulosonate + diphosphate [RHEA:23448]
